Pathway: Thiamine metabolism - Brevundimonas subvibrioides
KEGG pathway bsb00730
Organism: Brevundimonas subvibrioides (Prokaryotes > Bacteria > Alphaproteobacteria > Brevundimonas)
Genes are placed on KEGG's reference pathway by orthology. The organism may not use every step.
Class: Metabolism > Metabolism of cofactors and vitamins

Thiamine biosynthesis, prokaryotes, AIR (+ DXP/glycine) => TMP/TPP (module M00895, partly present)
Step 1: Sulfur-carrier protein => Adenylyl-[sulfur-carrier protein]. Reaction R07459. No gene is listed for this step.
Step 2: Adenylyl-[sulfur-carrier protein] => Thiocarboxy-[sulfur-carrier protein]. Reaction R07461. No gene is listed for this step.
Step 3: New starting compound: Glycine => Iminoglycine. Glycine + Oxygen <=> Iminoglycine + Hydrogen peroxide (R07463, EC 1.4.3.19). Catalysed by glycine oxidase: Bresu_1477.
Step 4: 1-Deoxy-D-xylulose 5-phosphate + Iminoglycine + Thiocarboxy-[sulfur-carrier protein] => 2-[(2R,5Z)-2-Carboxy-4-methylthiazol-5(2H)-ylidene]ethyl phosphate. 1-Deoxy-D-xylulose 5-phosphate + Iminoglycine + Thiocarboxy-[sulfur-carrier protein] <=> 2-[(2R,5Z)-2-Carboxy-4-methylthiazol-5(2H)-ylidene]ethyl phosphate + Sulfur-carrier protein + 2 H2O (R10247, EC 2.8.1.10). Catalysed by thiazole synthase: Bresu_2199.
Step 5: 2-[(2R,5Z)-2-Carboxy-4-methylthiazol-5(2H)-ylidene]ethyl phosphate => 2-(2-Carboxy-4-methylthiazol-5-yl)ethyl phosphate. Reaction R09977. No gene is listed for this step.
Step 6: New starting compound: Aminoimidazole ribotide => 4-Amino-2-methyl-5-(phosphooxymethyl)pyrimidine. Aminoimidazole ribotide + S-Adenosyl-L-methionine <=> 4-Amino-2-methyl-5-(phosphooxymethyl)pyrimidine + 5'-Deoxyadenosine + L-Methionine + Formate + CO (R03472, EC 4.1.99.17). Catalysed by phosphomethylpyrimidine synthase: Bresu_3209.
Step 7: 4-Amino-2-methyl-5-(phosphooxymethyl)pyrimidine => 4-Amino-5-hydroxymethyl-2-methylpyrimidine diphosphate. ATP + 4-Amino-2-methyl-5-(phosphooxymethyl)pyrimidine <=> ADP + 4-Amino-5-hydroxymethyl-2-methylpyrimidine diphosphate (R04509, EC 2.7.4.7). Catalysed by hydroxymethylpyrimidine/phosphomethylpyrimidine kinase: Bresu_0871.
Step 8: 4-Amino-5-hydroxymethyl-2-methylpyrimidine diphosphate + 2-(2-Carboxy-4-methylthiazol-5-yl)ethyl phosphate => Thiamin monophosphate. 4-Amino-5-hydroxymethyl-2-methylpyrimidine diphosphate + 2-(2-Carboxy-4-methylthiazol-5-yl)ethyl phosphate <=> Thiamin monophosphate + Diphosphate + CO2 (R10712, EC 2.5.1.3). Catalysed by thiamine-phosphate pyrophosphorylase: Bresu_0379, Bresu_1430.
Step 9: Thiamin monophosphate => Thiamin diphosphate. ATP + Thiamin monophosphate <=> ADP + Thiamin diphosphate (R00617, EC 2.7.4.16). Catalysed by thiamine-monophosphate kinase: Bresu_1890.

Thiamine salvage pathway, HMP/HET => TMP (module M00899, partly present)
Step 1: 5-(2-Hydroxyethyl)-4-methylthiazole => 4-Methyl-5-(2-phosphooxyethyl)thiazole. Reaction R04448. No gene is listed for this step.
Step 2: New starting compound: 4-Amino-5-hydroxymethyl-2-methylpyrimidine => 4-Amino-2-methyl-5-(phosphooxymethyl)pyrimidine. ATP + 4-Amino-5-hydroxymethyl-2-methylpyrimidine <=> ADP + 4-Amino-2-methyl-5-(phosphooxymethyl)pyrimidine (R03471, EC 2.7.1.49). Catalysed by hydroxymethylpyrimidine/phosphomethylpyrimidine kinase: Bresu_0871.
Step 3: 4-Amino-2-methyl-5-(phosphooxymethyl)pyrimidine => 4-Amino-5-hydroxymethyl-2-methylpyrimidine diphosphate. Reaction R04509 (Bresu_0871), as in step 7 of module M00895.
Step 4: 4-Amino-5-hydroxymethyl-2-methylpyrimidine diphosphate + 4-Methyl-5-(2-phosphooxyethyl)thiazole => Thiamin monophosphate. 4-Amino-5-hydroxymethyl-2-methylpyrimidine diphosphate + 4-Methyl-5-(2-phosphooxyethyl)thiazole <=> Diphosphate + Thiamin monophosphate (R03223, EC 2.5.1.3). Catalysed by thiamine-phosphate pyrophosphorylase: Bresu_0379, Bresu_1430.

Further reactions
  Thiamin diphosphate => Thiamin triphosphate. Thiamin diphosphate + ADP <=> Thiamin triphosphate + AMP (R11319, EC 2.7.4.3). Catalysed by adenylate kinase: Bresu_1528.
  D-Glyceraldehyde 3-phosphate + Pyruvate => 1-Deoxy-D-xylulose 5-phosphate. Pyruvate + D-Glyceraldehyde 3-phosphate <=> 1-Deoxy-D-xylulose 5-phosphate + CO2 (R05636, EC 2.2.1.7). Catalysed by 1-deoxy-D-xylulose-5-phosphate synthase: Bresu_2791.
  [Enzyme]-cysteine + L-Cysteine => [Enzyme]-S-sulfanylcysteine. [Enzyme]-cysteine + L-Cysteine <=> [Enzyme]-S-sulfanylcysteine + L-Alanine (R07460, EC 2.8.1.7). Catalysed by cysteine desulfurase: Bresu_2181.
